Organism: Actinidia chinensis
Source: MapMan bin assignment (PLAZA 5.0)

Genes assigned to this bin (1):
- Actinidia15879

MapMan bin: Coenzyme metabolism > iron-sulfur cluster assembly machinery > cytosolic CIA system > assembly phase > electron donor complex > component TAH18
Identifier: 7.11.3.1.1.2
Parent bin: Coenzyme metabolism > iron-sulfur cluster assembly machinery > cytosolic CIA system > assembly phase > electron donor complex
